Coenzyme A biosynthesis in Dankookia rubra

Class: Cofactor biosynthesis. Proteins placed by automatic annotation (unreviewed entries).

Sub-pathway: CoA from (R)-pantothenate
Step 1 of 5: pantothenate kinase (EC 2.7.1.33). Genes: coaA (E2C06_27715, A0A4R5Q9Z5), coaX (E2C06_03360, A0A4R5QMA2)
  (R)-pantothenate + ATP = (R)-4'-phosphopantothenate + ADP + H(+) [RHEA:16373]
Step 3 of 5: phosphopantothenoylcysteine decarboxylase (EC 4.1.1.36); phosphopantothenate--cysteine ligase (CTP) (EC 6.3.2.5). Genes: coaBC (E2C06_22180, A0A4R5QCV5)
  N-[(R)-4-phosphopantothenoyl]-L-cysteine + H(+) = (R)-4'-phosphopantetheine + CO2 [RHEA:16793]
  (R)-4'-phosphopantothenate + L-cysteine + CTP = N-[(R)-4-phosphopantothenoyl]-L-cysteine + CMP + diphosphate + H(+) [RHEA:19397]
Step 4 of 5: pantetheine-phosphate adenylyltransferase (EC 2.7.7.3). Genes: coaD (E2C06_02545, A0A4R5QL61)
  (R)-4'-phosphopantetheine + ATP + H(+) = 3'-dephospho-CoA + diphosphate [RHEA:19801]
Step 5 of 5: dephospho-CoA kinase (EC 2.7.1.24). Genes: coaE (E2C06_11720, A0A4V3AAC0)
  3'-dephospho-CoA + ATP = ADP + CoA + H(+) [RHEA:18245]
